Organism: Homo sapiens

Components:
1. FRK (Tyrosine-protein kinase FRK, UniProt P42685)
2. PCBP1 (Poly(rC)-binding protein 1, UniProt Q15365)
3. PCBP2 (Poly(rC)-binding protein 2, UniProt Q15366)
4. SETMAR (Histone-lysine N-methyltransferase SETMAR, UniProt Q53H47)
5. SRARP (Steroid receptor-associated and regulated protein, UniProt Q8NEQ6)

hu.MAP: huMAP3_12570.1
Evidence: machine learning method evidence used in automatic assertion (ECO:0008004)

Complex: Predicted complex FRK-PCBP1-PCBP2-SETMAR and others
Complex Portal accession: CPX-13314